Organism: Mediterraneibacter butyricigenes. Proteins placed by automatic annotation (unreviewed entries).

Sub-pathway: isocitrate from oxaloacetate
Step 1 of 2: citrate synthase (unknown stereospecificity) (EC 2.3.3.16); citrate (Si)-synthase (EC 2.3.3.1). Genes: KGMB01110_12950 (A0A391PAR5)
  oxaloacetate + acetyl-CoA + H2O = citrate + CoA + H(+) [RHEA:16845]

Pathway: tricarboxylic acid cycle (carbohydrate metabolism) in Mediterraneibacter butyricigenes.
